A KEGG organism pathway
Organism: Natronomonas moolapensis (Prokaryotes > Archaea > Methanobacteriota > Natronomonas)
Derived from the reference map by orthology, which does not show that the pathway is active here.

Reaction sequence 1 (genes listed for only part of it)
1. D-Gluconic acid => 2-Dehydro-3-deoxy-D-gluconate. D-Gluconic acid <=> 2-Dehydro-3-deoxy-D-gluconate + H2O (R01538, EC 4.2.1.140). Catalysed by gluconate/galactonate dehydratase: gnaD (Nmlp_1390).
2. 2-Dehydro-3-deoxy-D-gluconate => 2-Dehydro-3-deoxy-6-phospho-D-gluconate. ATP + 2-Dehydro-3-deoxy-D-gluconate <=> ADP + 2-Dehydro-3-deoxy-6-phospho-D-gluconate (R01541, EC 2.7.1.178, 2.7.1.45). Catalysed by 2-dehydro-3-deoxygluconokinase: kdgK (Nmlp_1389).
3. 2-Dehydro-3-deoxy-6-phospho-D-gluconate <=> D-Glyceraldehyde 3-phosphate + Pyruvate. Reaction R05605. No gene is listed for this step.
4. New starting compound: D-Galactonate => 2-Dehydro-3-deoxy-D-galactonate. D-Galactonate <=> 2-Dehydro-3-deoxy-D-galactonate + H2O (R03033, EC 4.2.1.140). Catalysed by gluconate/galactonate dehydratase: gnaD.
5. 2-Dehydro-3-deoxy-D-galactonate => 2-Dehydro-3-deoxy-6-phospho-D-galactonate. Reaction R03387. No gene is listed for this step.
6. 2-Dehydro-3-deoxy-6-phospho-D-galactonate => D-Glyceraldehyde 3-phosphate. Reaction R01064. No gene is listed for this step.
7. D-Glyceraldehyde 3-phosphate => 3-Phospho-D-glycerate. D-Glyceraldehyde 3-phosphate + NADP+ + H2O <=> 3-Phospho-D-glycerate + NADPH + H+ (R01058, EC 1.2.1.90). Catalysed by glyceraldehyde-3-phosphate dehydrogenase [NAD(P)+]: aldH2 (Nmlp_1397). Alternatively: D-Glyceraldehyde 3-phosphate + NAD+ + H2O <=> 3-Phospho-D-glycerate + NADH + H+ (R10860, EC 1.2.1.90). Catalysed by glyceraldehyde-3-phosphate dehydrogenase [NAD(P)+]: aldH2.

Reaction sequence 2 (genes listed for only part of it)
1. beta-D-Glucose 6-phosphate => D-Glucono-1,5-lactone 6-phosphate. beta-D-Glucose 6-phosphate + NAD+ <=> D-Glucono-1,5-lactone 6-phosphate + NADH + H+ (R10907, EC 1.1.1.388). Catalysed by NAD+ dependent glucose-6-phosphate dehydrogenase: Nmlp_1075.
2. D-Glucono-1,5-lactone 6-phosphate => 6-Phospho-D-gluconate. Reaction R02035. No gene is listed for this step.
3. 6-Phospho-D-gluconate => D-Ribulose 5-phosphate. 6-Phospho-D-gluconate + NADP+ <=> D-Ribulose 5-phosphate + CO2 + NADPH + H+ (R01528, EC 1.1.1.44). Catalysed by 6-phosphogluconate dehydrogenase: gndA (Nmlp_1412). Alternatively: 6-Phospho-D-gluconate + NAD+ <=> D-Ribulose 5-phosphate + CO2 + NADH + H+ (R10221, EC 1.1.1.343). Catalysed by 6-phosphogluconate dehydrogenase: gndA.

Further reactions
  D-Ribulose 5-phosphate <=> D-Ribose 5-phosphate. D-Ribose 5-phosphate <=> D-Ribulose 5-phosphate (R01056, EC 5.3.1.6). Catalysed by ribose 5-phosphate isomerase A: rpiA (Nmlp_1011).
  D-Fructose 6-phosphate <=> alpha-D-Glucose 6-phosphate. alpha-D-Glucose 6-phosphate <=> D-Fructose 6-phosphate (R13199, EC 5.3.1.9). Catalysed by glucose-6-phosphate isomerase: pgi (Nmlp_2148).
  alpha-D-Glucose 6-phosphate <=> beta-D-Glucose 6-phosphate (R02739, EC 5.3.1.9). Catalysed by glucose-6-phosphate isomerase: pgi.
  D-Fructose 1,6-bisphosphate <=> D-Glyceraldehyde 3-phosphate. D-Fructose 1,6-bisphosphate <=> Glycerone phosphate + D-Glyceraldehyde 3-phosphate (R01068, EC 4.1.2.13). Catalysed by fructose-bisphosphate aldolase, class I: fba1 (Nmlp_2892); fructose-bisphosphate aldolase / 2-amino-3,7-dideoxy-D-threo-hept-6-ulosonate synthase: fba2 (Nmlp_1197).
  D-Ribose 5-phosphate <=> 5-Phospho-alpha-D-ribose 1-diphosphate. ATP + D-Ribose 5-phosphate <=> AMP + 5-Phospho-alpha-D-ribose 1-diphosphate (R01049, EC 2.7.6.1). Catalysed by ribose-phosphate pyrophosphokinase: prsA (Nmlp_3571).
  D-Glyceraldehyde => D-Glycerate. D-Glyceraldehyde + H2O + Oxidized ferredoxin <=> D-Glycerate + H+ + Reduced ferredoxin (R08571, EC 1.2.7.5). Catalysed by aldehyde:ferredoxin oxidoreductase: aor3 (Nmlp_1571), aor2 (Nmlp_3660), aor1 (Nmlp_3663).
  D-Fructose 1,6-bisphosphate => D-Fructose 6-phosphate. D-Fructose 1,6-bisphosphate + H2O <=> D-Fructose 6-phosphate + Orthophosphate (R00762, EC 3.1.3.11). Catalysed by fructose-1,6-bisphosphatase I: fbp (Nmlp_2893).
  alpha-D-Glucose 6-phosphate <=> beta-D-Fructose 6-phosphate (R02740, EC 5.3.1.9). Catalysed by glucose-6-phosphate isomerase: pgi.
  D-Glycerate => 2-Phospho-D-glycerate. D-Glycerate + ATP <=> 2-Phospho-D-glycerate + ADP (R08572, EC 2.7.1.165). Catalysed by glycerate 2-kinase: Nmlp_1665.
  D-Glucose => D-Glucono-1,5-lactone. D-Glucose + Quinone <=> D-Glucono-1,5-lactone + Hydroquinone (R00305, EC 1.1.5.9). Catalysed by glucose dehydrogenase: Nmlp_3548.
  alpha-D-Ribose 1-phosphate <=> D-Ribose 5-phosphate (R01057, EC 5.4.2.2, 5.4.2.7). Catalysed by phosphomannomutase / phosphoglucomutase: pmm1 (Nmlp_3281); phosphopentomutase: pmm3 (Nmlp_2846).
  2-Deoxy-D-ribose 1-phosphate <=> 2-Deoxy-D-ribose 5-phosphate (R02749, EC 5.4.2.7). Catalysed by phosphopentomutase: pmm3.
  2-Deoxy-D-ribose 5-phosphate <=> D-Glyceraldehyde 3-phosphate. 2-Deoxy-D-ribose 5-phosphate <=> D-Glyceraldehyde 3-phosphate + Acetaldehyde (R01066, EC 4.1.2.4). Catalysed by deoxyribose-phosphate aldolase: deoC1 (Nmlp_2887), deoC2 (Nmlp_2994).
  D-Ribose 1,5-bisphosphate <=> D-Ribulose 1,5-bisphosphate (R10555, EC 5.3.1.29). Catalysed by ribose 1,5-bisphosphate isomerase: tif2Bd (Nmlp_1786), tif2Ba (Nmlp_3000).

Other genes on the map
  gdh (Nmlp_1394): glucose 1-dehydrogenase [K22969; EC 1.1.1.47]

Compounds on the reference map, across all species
Pyruvate; D-Glucose; D-Fructose 6-phosphate; D-Ribose 5-phosphate; D-Glyceraldehyde 3-phosphate; 5-Phospho-alpha-D-ribose 1-diphosphate; D-Ribose; 3-Phospho-D-glycerate; D-Glucono-1,5-lactone; D-Ribulose 5-phosphate; 2-Dehydro-3-deoxy-D-gluconate; beta-D-Glucose; D-Xylulose 5-phosphate; D-Gluconic acid; D-Glycerate; D-Erythrose 4-phosphate; 6-Phospho-D-gluconate; D-Fructose 1,6-bisphosphate; D-Glyceraldehyde; alpha-D-Ribose 1-phosphate; 2-Phospho-D-glycerate; alpha-D-Glucose 6-phosphate; 2-Deoxy-D-ribose 1-phosphate; 2-Deoxy-D-ribose 5-phosphate; D-Ribose 1,5-bisphosphate; beta-D-Glucose 6-phosphate; D-Ribulose 1,5-bisphosphate; 6-Phospho-2-dehydro-D-gluconate; D-Glucono-1,5-lactone 6-phosphate; Deoxyribose; Sedoheptulose; 2-Amino-2-deoxy-D-gluconate; 2-Dehydro-3-deoxy-6-phospho-D-gluconate; Sedoheptulose 7-phosphate; D-arabino-Hex-3-ulose 6-phosphate; 2-Keto-D-gluconic acid; D-Glucosaminate-6-phosphate

The pathway described above: Pentose phosphate pathway - Natronomonas moolapensis
KEGG pathway nmo00030
Class: Metabolism > Carbohydrate metabolism

The pentose phosphate pathway is a process of glucose turnover that produces NADPH as reducing equivalents and pentoses as essential parts of nucleotides. There are two different phases in the pathway. One is irreversible oxidative phase in which glucose-6P is converted to ribulose-5P by oxidative decarboxylation, and NADPH is generated. The other is reversible non-oxidative phase in which phosphorylated sugars are interconverted to generate xylulose-5P, ribulose-5P, and ribose-5P. Phosphoribosyl pyrophosphate (PRPP) formed from ribose-5P is an activated compound used in the biosynthesis of histidine and purine/pyrimidine nucleotides. This pathway map also shows the Entner-Doudoroff pathway where 6-P-gluconate is dehydrated and then cleaved into pyruvate and glyceraldehyde-3P.

Modules complete in this genome
  PRPP biosynthesis, ribose-5P => PRPP (M00005)

Related pathways
  Glycolysis / Gluconeogenesis; Pentose and glucuronate interconversions; Galactose metabolism; Purine metabolism; Pyrimidine metabolism; Histidine metabolism; Glyoxylate and dicarboxylate metabolism; Vitamin B6 metabolism
